Target: A6HBJ8
Organism: Rattus norvegicus (translated from human by orthology)
Identifier: A6HBJ8

Regulation collected from pathway and interaction resources:
A6HC66 activates A6HBJ8 [ACSN, HINT, HPRD, InnateDB, IntAct, SPIKE, Wang; PMID 20028863, 15721254, 16155211, 16511565, 17069766, 17353276, 18063574, 18264140, 18402654, 26972000, 15474027, 24145445, 31515488, 17145710]
Os9 (Protein OS-9) activates A6HBJ8 [HINT, HPRD, SPIKE, Wang; PMID 15721254, 26972000, 16391536]
Arnt activates A6HBJ8 [InnateDB, Wang; PMID 24145445]
A6HC66 induces transcription of A6HBJ8 [DoRothEA-A, ExTRI, HTRIdb, PAZAR, Pavlidis2021, ReMap, RegNetwork, TFe, TRED, TRRUST, DoRothEA confidence A; PMID 15156561, 15823097, 19828020, 20727020, 22555025]
Epas1 induces transcription of A6HBJ8 [DoRothEA-A, ExTRI, PAZAR, ReMap, TFe, DoRothEA confidence A; PMID 15156561, 20061373]
Binding partners, no direction known: Atf4 [HINT, Lit-BM-17; PMID 17684156, 21951999]; Fam168b [HINT, HuRI; PMID 26972000]; Foxj2 [HuRI, IntAct; PMID 25416956, 32296183]; Mapk6 [HINT, IntAct, Lit-BM-17; PMID 26972000, 21988832]; Rel [HINT, IntAct; PMID 26972000, 25416956]; Siah2 [HINT, SPIKE; PMID 15210114, 25202994, 16713569]